Valine, leucine, and isoleucine metabolism in Enterococcus columbae DSM 7374 ATCC 51263
Subsystem of EMBL GEMs Enterococcus columbae DSM 7374 ATCC 51263, a genome-scale metabolic model of Enterococcus columbae DSM 7374 ATCC 51263. It holds 14 reactions and 10 genes.
The model file names no subsystems; reactions are grouped by the subsystem or pathway that their identifiers have in BiGG, VMH, KEGG or MetaCyc, so a group may be only a fragment of its pathway.

1. Acetolactate synthase (ACLS), EC 2.2.1.6
   H+ + 2 Pyruvate → (S)-2-Acetolactate + CO2  (cytosol)
   Genes: WP_016183121.1 and WP_018451669.1

2. Dihydroxy-acid dehydratase (2,3-dihydroxy-3-methylbutanoate) (DHAD1), EC 4.2.1.9
   (R)-2,3-Dihydroxy-3-methylbutanoate → 3-Methyl-2-oxobutanoate + H2O  (cytosol)
   Genes: WP_016183122.1

3. 2-isopropylmalate synthase (IPPS), EC 2.3.3.13
   3-Methyl-2-oxobutanoate + Acetyl-CoA + H2O → 3-Carboxy-3-hydroxy-4-methylpentanoate + CoA + H+  (cytosol)
   Genes: WP_016183329.1

4. 2-isopropylmalate hydratase (IPPMIb), EC 4.2.1.33
   2-Isopropylmaleate + H2O ⇌ 3-Carboxy-3-hydroxy-4-methylpentanoate  (cytosol)
   Genes: WP_016183326.1 and WP_016183327.1

5. Valine transaminase (VALTA), EC 2.6.1.6
   2-Oxoglutarate + L-Valine ⇌ 3-Methyl-2-oxobutanoate + L-Glutamate  (cytosol)
   Genes: WP_016183369.1

6. Isoleucine transaminase (ILETA), EC 2.6.1.42
   2-Oxoglutarate + L-Isoleucine ⇌ (S)-3-Methyl-2-oxopentanoate + L-Glutamate  (cytosol)
   Genes: WP_016183369.1

7. Leucine transaminase (LEUTA), EC 2.6.1.67
   2-Oxoglutarate + L-Leucine ⇌ 4-Methyl-2-oxopentanoate + L-Glutamate  (cytosol)
   Genes: WP_016183369.1

8. 3-isopropylmalate dehydrogenase (IPMD), EC 1.1.1.85
   3-Carboxy-2-hydroxy-4-methylpentanoate + NAD+ → 3-Carboxy-4-methyl-2-oxopentanoate + H+ + NADH  (cytosol)
   Genes: WP_016183328.1

9. 2-Oxo-4-methyl-3-carboxypentanoate decarboxylation (OMCDC), EC 1.1.1.85
   3-Carboxy-4-methyl-2-oxopentanoate + H+ → 4-Methyl-2-oxopentanoate + CO2  (cytosol)
   Genes: WP_016183328.1 (can also be spontaneous)

10. 3-isopropylmalate dehydratase (IPPMIa), EC 4.2.1.33
   3-Carboxy-2-hydroxy-4-methylpentanoate ⇌ 2-Isopropylmaleate + H2O  (cytosol)
   Genes: WP_016183326.1 and WP_016183327.1

11. L-threonine deaminase (THRD_L), EC 4.3.1.19
   L-Threonine → 2-Oxobutanoate + Ammonium  (cytosol)
   Genes: WP_016183118.1

12. 2-aceto-2-hydroxybutanoate synthase (ACHBS), EC 2.2.1.6
   2-Oxobutanoate + H+ + Pyruvate → (S)-2-Aceto-2-hydroxybutanoate + CO2  (cytosol)
   Genes: WP_016183121.1 and WP_018451669.1

13. Ketol-acid reductoisomerase (2-Acetolactate) (KARA2), EC 1.1.1.86
   (S)-2-Aceto-2-hydroxybutanoate + H+ + NADPH ⇌ (R)-2,3-Dihydroxy-3-methylpentanoate + NADP+  (cytosol)
   Genes: WP_016183119.1

14. Dihydroxy-acid dehydratase (2,3-dihydroxy-3-methylpentanoate) (DHAD2), EC 4.2.1.9
   (R)-2,3-Dihydroxy-3-methylpentanoate → (S)-3-Methyl-2-oxopentanoate + H2O  (cytosol)
   Genes: WP_016183122.1

Genes: WP_016183121.1, WP_018451669.1, WP_016183122.1, WP_016183369.1, WP_016183328.1, WP_016183326.1, WP_016183327.1, WP_016183329.1, WP_016183119.1, WP_016183118.1